EMBL GEMs Williamsia herbipolensis ARP1: Glycolysis / Gluconeogenesis
Organism: Williamsia herbipolensis ARP1
24 reactions and 33 genes.
The model file names no subsystems; reactions are grouped by the subsystem or pathway that their identifiers have in BiGG, VMH, KEGG or MetaCyc, so a group may be only a fragment of its pathway.

1. Alcohol dehydrogenase (ethanol, NADP) (ALCD2y), EC 1.1.1.1, 1.1.1.184, 1.1.1.2
   Ethanol + Nicotinamide adenine dinucleotide phosphate <=> Acetaldehyde + H+ + Nicotinamide adenine dinucleotide phosphate - reduced  (cytosol)
   Genes: WP_045821190.1 or WP_045823046.1 or WP_045824612.1

2. Enolase (ENO), EC 4.2.1.11
   D-Glycerate 2-phosphate <=> H2O + Phosphoenolpyruvate  (cytosol)
   Genes: WP_045821565.1 or WP_045822009.1

3. Pyruvate kinase (PYK), EC 2.7.1.40
   ADP + H+ + Phosphoenolpyruvate => ATP + Pyruvate  (cytosol)
   Genes: WP_045823030.1 or WP_045824367.1

4. L-lactate dehydrogenase (LDH_L), EC 1.1.1.27
   L-Lactate + Nicotinamide adenine dinucleotide <=> H+ + Nicotinamide adenine dinucleotide - reduced + Pyruvate  (cytosol)
   Genes: WP_045823729.1

5. Pyruvate dehydrogenase (PDH), EC 2.3.1.12
   Coenzyme A + Nicotinamide adenine dinucleotide + Pyruvate => Acetyl-CoA + CO2 + Nicotinamide adenine dinucleotide - reduced  (cytosol)
   Genes: WP_045821720.1 and WP_045823310.1 and WP_082080212.1

6. Phosphoenolpyruvate synthase (PPS), EC 2.7.9.2
   ATP + H2O + Pyruvate => AMP + 2 H+ + Phosphoenolpyruvate + Phosphate  (cytosol)
   Genes: WP_082080155.1

7. Glucose 6 phosphate isomerase (G6PI3), EC 5.3.1.9
   Beta D glucose 6 phosphate <=> D-Fructose 6-phosphate  (cytosol)

8. Fructose 6-phosphate aldolase (F6PA), EC 4.1.2
   D-Fructose 6-phosphate <=> Dihydroxyacetone + Glyceraldehyde 3-phosphate  (cytosol)

9. Fructose-bisphosphate aldolase (FBA), EC 4.1.2.13
   D-Fructose 1,6-bisphosphate <=> Dihydroxyacetone phosphate + Glyceraldehyde 3-phosphate  (cytosol)
   Genes: WP_045824438.1

10. Triose-phosphate isomerase (TPI), EC 5.3.1.1
   Dihydroxyacetone phosphate <=> Glyceraldehyde 3-phosphate  (cytosol)
   Genes: WP_045822692.1

11. Glyceraldehyde-3-phosphate dehydrogenase (GAPD), EC 1.2.1.59
   Glyceraldehyde 3-phosphate + Nicotinamide adenine dinucleotide + Phosphate <=> 3-Phospho-D-glyceroyl phosphate + H+ + Nicotinamide adenine dinucleotide - reduced  (cytosol)
   Genes: WP_045822690.1

12. Phosphoglycerate kinase (PGK), EC 2.7.2.3
   3-Phospho-D-glycerate + ATP <=> 3-Phospho-D-glyceroyl phosphate + ADP  (cytosol)
   Genes: WP_045822691.1

13. Phosphofructokinase (PFK), EC 2.7.1.11
   ATP + D-Fructose 6-phosphate => ADP + D-Fructose 1,6-bisphosphate + H+  (cytosol)
   Genes: WP_045822528.1 or (WP_045822528.1 and WP_045823383.1)

14. Fructose-bisphosphatase (FBP), EC 3.1.3.11
   D-Fructose 1,6-bisphosphate + H2O => D-Fructose 6-phosphate + Phosphate  (cytosol)
   Genes: WP_045822059.1 or WP_045823531.1

15. Glucose-6-phosphate isomerase (PGI), EC 5.3.1.9
   D-Glucose 6-phosphate <=> D-Fructose 6-phosphate  (cytosol)
   Genes: WP_045824042.1

16. Glycine-cleavage complex (GCCc), EC 1.8.1.4
   Nicotinamide adenine dinucleotide + Dihydrolipolprotein => H+ + Nicotinamide adenine dinucleotide - reduced + Lipoylprotein  (cytosol)

17. Hexokinase (D-glucose:ATP) (HEX1), EC 2.7.1.2
   ATP + D-Glucose => ADP + D-Glucose 6-phosphate + H+  (cytosol)
   Genes: WP_045823096.1 or WP_045823486.1

18. PEPCK re (PEPCK_re), EC 4.1.1.32
   GTP + Oxaloacetate => CO2 + GDP + Phosphoenolpyruvate  (cytosol)
   Genes: WP_045821272.1

19. Phosphoglycerate mutase (PGM), EC 5.4.2.12
   D-Glycerate 2-phosphate <=> 3-Phospho-D-glycerate  (cytosol)
   Genes: WP_045821474.1 or WP_045821890.1 or WP_045822020.1 or WP_045822744.1 or WP_045823131.1 or WP_045823918.1

20. 1,4-alpha-glucan branching enzyme (glycogen -> bglycogen) (GLBRAN2), EC 2.4.1.18
   Glycogen => Branching glycogen  (cytosol)
   Genes: WP_045822364.1

21. Glycogen debranching enzyme (bglycogen -> glycogen) (GLDBRAN2), EC 2.4.1.18
   Branching glycogen => Glycogen  (cytosol)
   Genes: WP_045823054.1

22. Glycogen phosphorylase (GLCP)
   Glycogen + Phosphate => D-Glucose 1-phosphate  (cytosol)
   Genes: WP_045822364.1

23. Glucose-1-phosphate adenylyltransferase (GLGC), EC 2.7.7.27
   ATP + D-Glucose 1-phosphate + H+ => ADPglucose + Diphosphate  (cytosol)
   Genes: WP_082080278.1

24. Glycogen synthase (ADPGlc) (GLCS1), EC 2.4.1.21
   ADPglucose => ADP + Glycogen + H+  (cytosol)

Genes: WP_045821190.1, WP_045823046.1, WP_045824612.1, WP_045821565.1, WP_045822009.1, WP_045824438.1, WP_045822059.1, WP_045823531.1, WP_045822690.1, WP_045822364.1, WP_045823054.1, WP_082080278.1, WP_045823096.1, WP_045823486.1, WP_045823729.1, WP_045821720.1, WP_045823310.1, WP_082080212.1, WP_045821272.1, WP_045822528.1, WP_045823383.1, WP_045824042.1, WP_045822691.1, WP_045821474.1, WP_045821890.1, WP_045822020.1, WP_045822744.1, WP_045823131.1, WP_045823918.1, WP_082080155.1, WP_045823030.1, WP_045824367.1, WP_045822692.1